Organism: Brenneria rubrifaciens. Proteins placed by automatic annotation (unreviewed entries).

Member: tRNA (guanine(46)-N(7))-methyltransferase (EC 2.1.1.33). Genes: trmB (EH207_03520, A0A4P8QMZ6)
  guanosine(46) in tRNA + S-adenosyl-L-methionine = N(7)-methylguanosine(46) in tRNA + S-adenosyl-L-homocysteine [RHEA:42708]

Pathway: N(7)-methylguanine-tRNA biosynthesis (trna modification) in Brenneria rubrifaciens.
